# Photosynthesis > photophosphorylation > Cytb6/f to PS-I electron carriers > plastocyanin copper-protein (PetE)

Organism: Elaeis guineensis
Source: MapMan bin assignment (PLAZA 5.0)

Genes assigned to this bin (2):
- p5.00_sc00013_p0208
- p5.00_sc00014_p0120

Identifier: 1.1.3.1
Parent bin: Photosynthesis > photophosphorylation > Cytb6/f to PS-I electron carriers
